Oxylipin biosynthesis in Panax ginseng

Class: Lipid metabolism. Proteins placed by automatic annotation (unreviewed entries).

Other members. Genes: A0A7L4V011
